AGORA2 Peptostreptococcus stis DSM 17678: Folate metabolism
Organism: Peptostreptococcus stis DSM 17678
20 reactions and 13 genes.
Reactions are grouped by the subsystem they have in other AGORA2 strains.

1. Meso-diaminopimelate D-dehydrogenase, EC 1.4.1.16
   meso-2,6-Diaminoheptanedioate + H2O + NADP+ <-> H+ + L-2-Amino-6-oxopimelate + NADPH + Ammonium  (cytoplasm)
   Genes: 596315.3.356.peg

2. dihydrofolate synthase, EC 6.3.2.12
   ATP + Dihydropteroate + L-glutamate -> ADP + 7,8-Dihydrofolate + H+ + phosphate  (cytoplasm)
   Genes: 596315.3.587_11_19.peg

3. dihydrofolate reductase, EC 1.5.1.3
   7,8-Dihydrofolate + NADP+ <-> Folate + NADPH  (cytoplasm)
   Genes: g.2602.peg.1727

4. Dihydrofolate Reductase, EC 1.5.1.3
   7,8-Dihydrofolate + H+ + NADPH <-> NADP+ + 5,6,7,8-Tetrahydrofolate  (cytoplasm)
   Genes: 596315.3.475_12.peg

5. Folylpolyglutamate Synthetase, EC 6.3.2.17
   ATP + 4 L-glutamate + 5,6,7,8-Tetrahydrofolate -> pentaglutamyl folate (THF) + ADP + 3 H2O + H+ + phosphate  (cytoplasm)
   Genes: 596315.3.peg.587

6. TetrahydrofolateL-glutamate gamma-ligase (ADP-forming), EC 6.3.2.17
   ATP + L-glutamate + 5,6,7,8-Tetrahydrofolate -> ADP + H+ + phosphate + Tetrahydrofolyl-[Glu](2)  (cytoplasm)
   Genes: 596315.3.587_11_19.peg

7. Formate-Tetrahydrofolate Ligase, EC 6.3.2.17
   ATP + Formate + 5,6,7,8-Tetrahydrofolate -> 10-Formyltetrahydrofolate + ADP + phosphate  (cytoplasm)
   Genes: g.2602.peg.1504

8. Folylpolyglutamate Synthetase (10Fthf), EC 6.3.2.17
   10-Formyltetrahydrofolate + ATP + 4 L-glutamate -> 10-formyltetrahydrofolate-[Glu](5) + ADP + 3 H2O + H+ + phosphate  (cytoplasm)
   Genes: g.2602.peg.1513 and g.2602.peg.1513

9. Methenyltetrahydrofolate Cyclohydrolase, EC 3.5.4.9
   H2O + 5,10-Methenyltetrahydrofolate <-> 10-Formyltetrahydrofolate + H+  (cytoplasm)
   Genes: g.2602.peg.1504 or (g.2602.peg.94 and g.2602.peg.94)

10. Glutamate formiminotransferase (EC 2.1.2.5) @ Glutamate formyltransferase
   5-Formiminotetrahydrofolate + L-glutamate <-> N-Formimidoyl-L-glutamate + H+ + 5,6,7,8-Tetrahydrofolate  (cytoplasm)
   Genes: g.2602.peg.316

11. Glycine Cleavage System, EC 2.1.2.10
   Glycine + NAD+ + 5,6,7,8-Tetrahydrofolate -> CO2 + 5,10-Methylenetetrahydrofolate + NADH + Ammonium  (cytoplasm)
   Genes: g.2602.peg.897

12. methylenetetrahydrofolate reductase NADPH2, EC 1.5.1.20
   5-Methyltetrahydrofolate + NADP+ <-> 2 H+ + 5,10-Methylenetetrahydrofolate + NADPH  (cytoplasm)

13. Methylenetetrahydrofolate Dehydrogenase (NADP), EC 1.5.1.5
   5,10-Methylenetetrahydrofolate + NADP+ <-> 5,10-Methenyltetrahydrofolate + NADPH  (cytoplasm)
   Genes: g.2602.peg.94 and g.2602.peg.94

14. aminomethyltransferase
   5-formyltetrahydrofolate(2-) + H+ <-> H2O + 5,10-Methenyltetrahydrofolate  (cytoplasm)
   Genes: g.2602.peg.897

15. Formiminotetrahydrofolate Cyclodeaminase (Ec 4.3.1.4), EC 3.2.1.18
   5-Formiminotetrahydrofolate + 2 H+ <-> 5,10-Methenyltetrahydrofolate + Ammonium  (cytoplasm)
   Genes: g.2602.peg.10

16. 5-Formethyltetrahydrofolate Cyclo-Ligase, EC 6.3.3.2
   5-formyltetrahydrofolate(2-) + ATP -> ADP + 5,10-Methenyltetrahydrofolate + phosphate  (cytoplasm)
   Genes: g.2602.peg.619

17. GTP 7, 8-8, 9-Dihydrolase, EC 3.5.4.16
   GTP + H2O -> Formamidopyrimidine nucleoside triphosphate  (cytoplasm)
   Genes: g.2602.peg.15

18. Formamidopyrimidine Nucleoside Triphosphate 7, 8-8, 9-Dihydrolase, EC 3.5.4.16
   Formamidopyrimidine nucleoside triphosphate + H2O -> 2,5-Diaminopyrimidine nucleoside triphosphate + Formate + H+  (cytoplasm)
   Genes: g.2602.peg.15

19. GTP 7, 8-8, 9-Dihydrolase, EC 3.5.4.16
   2,5-Diaminopyrimidine nucleoside triphosphate -> 2,5-Diamino-6-(5-triphosphoryl-3,4-trihydroxy-2-oxopentyl)- amino-4-oxopyrimidine  (cytoplasm)
   Genes: g.2602.peg.15

20. 2-Amino-4-Hydroxy-6- (Erythro-1, 2, 3-Trihydroxypropyl) Dihydropteridine Triphosphate 7, 8-8, 9-Dihydrolase, EC 3.5.4.16
   7,8-dihydroneopterin 3-triphosphate(4-) + H2O -> 2,5-Diamino-6-(5-triphosphoryl-3,4-trihydroxy-2-oxopentyl)- amino-4-oxopyrimidine  (cytoplasm)
   Genes: g.2602.peg.15